# Lipoic acid metabolism - Eulemur rufifrons (Bennett's brown lemur)
KEGG pathway eruf00785
Organism: Eulemur rufifrons (Bennett's brown lemur) (Eukaryotes > Animals > Mammals > Primates)
Genes are placed on KEGG's reference pathway by orthology. The organism may not use every step.
Only part of this genome's gene assignments is listed here.
Class: Metabolism > Metabolism of cofactors and vitamins

Pyruvate oxidation, pyruvate => acetyl-CoA (module M00307, complete in this genome)
1) Pyruvate + Thiamin diphosphate => 2-(alpha-Hydroxyethyl)thiamine diphosphate. Pyruvate + Thiamin diphosphate <=> 2-(alpha-Hydroxyethyl)thiamine diphosphate + CO2 (R00014, EC 1.2.4.1). Catalysed by pyruvate dehydrogenase E1 component subunit alpha: PDHA1 (138378726), PDHA2 (138393944); pyruvate dehydrogenase E1 component subunit beta: PDHB (138386959).
2) 2-(alpha-Hydroxyethyl)thiamine diphosphate + Enzyme N6-(lipoyl)lysine <=> [Dihydrolipoyllysine-residue acetyltransferase] S-acetyldihydrolipoyllysine + Thiamin diphosphate (R03270, EC 1.2.4.1). Catalysed by pyruvate dehydrogenase E1 component subunit alpha: PDHA1, PDHA2; pyruvate dehydrogenase E1 component subunit beta: PDHB.
3) [Dihydrolipoyllysine-residue acetyltransferase] S-acetyldihydrolipoyllysine => Acetyl-CoA + Enzyme N6-(dihydrolipoyl)lysine. Acetyl-CoA + Enzyme N6-(dihydrolipoyl)lysine <=> CoA + [Dihydrolipoyllysine-residue acetyltransferase] S-acetyldihydrolipoyllysine (R02569, EC 2.3.1.12). Catalysed by pyruvate dehydrogenase E2 component (dihydrolipoyllysine-residue acetyltransferase): DLAT (138383830).
- Alternative to steps 1-3: Pyruvate => Acetyl-CoA. Pyruvate + CoA + NAD+ <=> Acetyl-CoA + CO2 + NADH + H+ (R00209, EC 1.2.1.104). Catalysed by pyruvate dehydrogenase E1 component subunit alpha: PDHA1, PDHA2; pyruvate dehydrogenase E1 component subunit beta: PDHB; dihydrolipoyl dehydrogenase: DLD (138376787); pyruvate dehydrogenase E2 component (dihydrolipoyllysine-residue acetyltransferase): DLAT.
4) Enzyme N6-(dihydrolipoyl)lysine <=> Enzyme N6-(lipoyl)lysine. Enzyme N6-(dihydrolipoyl)lysine + NAD+ <=> Enzyme N6-(lipoyl)lysine + NADH + H+ (R07618, EC 1.8.1.4). Catalysed by dihydrolipoyl dehydrogenase: DLD.

Lipoic acid biosynthesis, animals and bacteria, octanoyl-ACP => dihydrolipoyl-H => dihydrolipoyl-E2 (module M00883, complete in this genome)
1) Octanoyl-[acp] => [Glycine cleavage system H]-N6-octanoyl-L-lysine. Octanoyl-[acp] + Glycine cleavage system H <=> [Glycine cleavage system H]-N6-octanoyl-L-lysine + Acyl-carrier protein (R12428, EC 2.3.1.181). Catalysed by lipoyl(octanoyl) transferase 2: LIPT2 (138384009).
2) [Glycine cleavage system H]-N6-octanoyl-L-lysine => Dihydrolipoylprotein. [Glycine cleavage system H]-N6-octanoyl-L-lysine + [Fe-S] cluster scaffold protein carrying a [4Fe-4S]2+ cluster + 2 S-Adenosyl-L-methionine + 2 Reduced [2Fe-2S] ferredoxin + 8 H+ <=> Dihydrolipoylprotein + [Fe-S] cluster scaffold protein + 2 Hydrogen sulfide + 4 Fe2+ + 2 L-Methionine + 2 5'-Deoxyadenosine + 2 Oxidized [2Fe-2S] ferredoxin (R12424, EC 2.8.1.8). Catalysed by lipoyl synthase: LIAS (138399978).
3) Dihydrolipoylprotein => Enzyme N6-(dihydrolipoyl)lysine. Dihydrolipoylprotein + Lipoyl-carrier protein E2 <=> Glycine cleavage system H + Enzyme N6-(dihydrolipoyl)lysine (R12432, EC 2.3.1.204). Catalysed by lipoyltransferase 1: LIPT1 (138399986).

Lipoic acid biosynthesis, plants and bacteria, octanoyl-ACP => dihydrolipoyl-E2/H (module M00881, partly present)
1) Octanoyl-[acp] => [Lipoyl-carrier protein E2]-N6-octanoyl-L-lysine. Octanoyl-[acp] + Lipoyl-carrier protein E2 <=> [Lipoyl-carrier protein E2]-N6-octanoyl-L-lysine + Acyl-carrier protein (R12427, EC 2.3.1.181). Catalysed by lipoyltransferase 1: LIPT1.
2) [Lipoyl-carrier protein E2]-N6-octanoyl-L-lysine => Enzyme N6-(dihydrolipoyl)lysine. [Lipoyl-carrier protein E2]-N6-octanoyl-L-lysine + [Fe-S] cluster scaffold protein carrying a [4Fe-4S]2+ cluster + 2 S-Adenosyl-L-methionine + 2 Reduced [2Fe-2S] ferredoxin + 8 H+ <=> Enzyme N6-(dihydrolipoyl)lysine + [Fe-S] cluster scaffold protein + 2 Hydrogen sulfide + 4 Fe2+ + 2 L-Methionine + 2 5'-Deoxyadenosine + 2 Oxidized [2Fe-2S] ferredoxin (R12423, EC 2.8.1.8). Catalysed by lipoyl synthase: LIAS.
3) From the substrate of step 1: Octanoyl-[acp] => [Glycine cleavage system H]-N6-octanoyl-L-lysine. Reaction R12428 (LIPT2), as in step 1 of module M00883.
4) [Glycine cleavage system H]-N6-octanoyl-L-lysine => Dihydrolipoylprotein. Reaction R12424 (LIAS), as in step 2 of module M00883.

Glycine cleavage system (module M00621, partly present)
1) Glycine + Lipoylprotein => [Protein]-S8-aminomethyldihydrolipoyllysine + CO2. Reaction R03425.
2) [Protein]-S8-aminomethyldihydrolipoyllysine + Tetrahydrofolate <=> Dihydrolipoylprotein + 5,10-Methylenetetrahydrofolate + Ammonia (R04125, EC 2.1.2.10). Catalysed by glycine cleavage system T protein (aminomethyltransferase): AMT (138388163).
3) Dihydrolipoylprotein <=> Lipoylprotein. Dihydrolipoylprotein + NAD+ <=> Lipoylprotein + NADH + H+ (R03815, EC 1.8.1.4). Catalysed by dihydrolipoyl dehydrogenase: DLD.
4) From the substrate of step 2: Glycine + Tetrahydrofolate => Ammonia + 5,10-Methylenetetrahydrofolate. Glycine + Tetrahydrofolate + NAD+ <=> 5,10-Methylenetetrahydrofolate + Ammonia + CO2 + NADH + H+ (R01221, EC 1.4.1.27). Catalysed by dihydrolipoyl dehydrogenase: DLD; glycine cleavage system T protein (aminomethyltransferase): AMT; glycine cleavage system H protein: GCSH (138373765).

Further reactions
- Links Enzyme N6-(dihydrolipoyl)lysine + 2-Methylpropanoyl-CoA and [Dihydrolipoyllysine-residue (2-methylpropanoyl)transferase] S-(2-methylpropanoyl)dihydrolipoyllysine. 2-Methylpropanoyl-CoA + Enzyme N6-(dihydrolipoyl)lysine <=> CoA + [Dihydrolipoyllysine-residue (2-methylpropanoyl)transferase] S-(2-methylpropanoyl)dihydrolipoyllysine (R02662, EC 2.3.1.168). Catalysed by 2-oxoisovalerate dehydrogenase E2 component (dihydrolipoyl transacylase): DBT (138389723).
- Links Enzyme N6-(dihydrolipoyl)lysine + (S)-2-Methylbutanoyl-CoA and [Dihydrolipoyllysine-residue (2-methylpropanoyl)transferase] S-(2-methylbutanoyl)dihydrolipoyllysine. (S)-2-Methylbutanoyl-CoA + Enzyme N6-(dihydrolipoyl)lysine <=> CoA + [Dihydrolipoyllysine-residue (2-methylpropanoyl)transferase] S-(2-methylbutanoyl)dihydrolipoyllysine (R03174, EC 2.3.1.168). Catalysed by 2-oxoisovalerate dehydrogenase E2 component (dihydrolipoyl transacylase): DBT.
- Links Enzyme N6-(dihydrolipoyl)lysine + 3-Methylbutanoyl-CoA and [Dihydrolipoyllysine-residue (2-methylpropanoyl)transferase] S-(3-methylbutanoyl)dihydrolipoyllysine. 3-Methylbutanoyl-CoA + Enzyme N6-(dihydrolipoyl)lysine <=> CoA + [Dihydrolipoyllysine-residue (2-methylpropanoyl)transferase] S-(3-methylbutanoyl)dihydrolipoyllysine (R04097, EC 2.3.1.168). Catalysed by 2-oxoisovalerate dehydrogenase E2 component (dihydrolipoyl transacylase): DBT.
- 2-Oxoglutarate + Thiamin diphosphate => 3-Carboxy-1-hydroxypropyl-ThPP. 2-Oxoglutarate + Thiamin diphosphate <=> 3-Carboxy-1-hydroxypropyl-ThPP + CO2 (R00621, EC 1.2.4.2). Catalysed by 2-oxoglutarate dehydrogenase E1 component: OGDHL (138375961), OGDH (138377451).
- 3-Carboxy-1-hydroxypropyl-ThPP + Enzyme N6-(lipoyl)lysine <=> [Dihydrolipoyllysine-residue succinyltransferase] S-succinyldihydrolipoyllysine + Thiamin diphosphate (R03316, EC 1.2.4.2). Catalysed by 2-oxoglutarate dehydrogenase E1 component: OGDHL, OGDH.
- Links Thiamin diphosphate + 3-Methyl-2-oxobutanoic acid and 2-Methyl-1-hydroxypropyl-ThPP. 3-Methyl-2-oxobutanoic acid + Thiamin diphosphate <=> 2-Methyl-1-hydroxypropyl-ThPP + CO2 (R07599, EC 1.2.4.4). Catalysed by 2-oxoisovalerate dehydrogenase E1 component subunit alpha: BCKDHA (138374179); 2-oxoisovalerate dehydrogenase E1 component subunit beta: BCKDHB (138395148).
- Links 2-Methyl-1-hydroxypropyl-ThPP + Enzyme N6-(lipoyl)lysine and Thiamin diphosphate + [Dihydrolipoyllysine-residue (2-methylpropanoyl)transferase] S-(2-methylpropanoyl)dihydrolipoyllysine. 2-Methyl-1-hydroxypropyl-ThPP + Enzyme N6-(lipoyl)lysine <=> [Dihydrolipoyllysine-residue (2-methylpropanoyl)transferase] S-(2-methylpropanoyl)dihydrolipoyllysine + Thiamin diphosphate (R07600, EC 1.2.4.4). Catalysed by 2-oxoisovalerate dehydrogenase E1 component subunit alpha: BCKDHA; 2-oxoisovalerate dehydrogenase E1 component subunit beta: BCKDHB.
- Links Thiamin diphosphate + 4-Methyl-2-oxopentanoate and 3-Methyl-1-hydroxybutyl-ThPP. 4-Methyl-2-oxopentanoate + Thiamin diphosphate <=> 3-Methyl-1-hydroxybutyl-ThPP + CO2 (R07601, EC 1.2.4.4). Catalysed by 2-oxoisovalerate dehydrogenase E1 component subunit alpha: BCKDHA; 2-oxoisovalerate dehydrogenase E1 component subunit beta: BCKDHB.
- Links 3-Methyl-1-hydroxybutyl-ThPP + Enzyme N6-(lipoyl)lysine and Thiamin diphosphate + [Dihydrolipoyllysine-residue (2-methylpropanoyl)transferase] S-(3-methylbutanoyl)dihydrolipoyllysine. 3-Methyl-1-hydroxybutyl-ThPP + Enzyme N6-(lipoyl)lysine <=> [Dihydrolipoyllysine-residue (2-methylpropanoyl)transferase] S-(3-methylbutanoyl)dihydrolipoyllysine + Thiamin diphosphate (R07602, EC 1.2.4.4). Catalysed by 2-oxoisovalerate dehydrogenase E1 component subunit alpha: BCKDHA; 2-oxoisovalerate dehydrogenase E1 component subunit beta: BCKDHB.
- Links Thiamin diphosphate + (S)-3-Methyl-2-oxopentanoic acid and 2-Methyl-1-hydroxybutyl-ThPP. (S)-3-Methyl-2-oxopentanoic acid + Thiamin diphosphate <=> 2-Methyl-1-hydroxybutyl-ThPP + CO2 (R07603, EC 1.2.4.4). Catalysed by 2-oxoisovalerate dehydrogenase E1 component subunit alpha: BCKDHA; 2-oxoisovalerate dehydrogenase E1 component subunit beta: BCKDHB.
- Links 2-Methyl-1-hydroxybutyl-ThPP + Enzyme N6-(lipoyl)lysine and Thiamin diphosphate + [Dihydrolipoyllysine-residue (2-methylpropanoyl)transferase] S-(2-methylbutanoyl)dihydrolipoyllysine. 2-Methyl-1-hydroxybutyl-ThPP + Enzyme N6-(lipoyl)lysine <=> [Dihydrolipoyllysine-residue (2-methylpropanoyl)transferase] S-(2-methylbutanoyl)dihydrolipoyllysine + Thiamin diphosphate (R07604, EC 1.2.4.4). Catalysed by 2-oxoisovalerate dehydrogenase E1 component subunit alpha: BCKDHA; 2-oxoisovalerate dehydrogenase E1 component subunit beta: BCKDHB.
- Thiamin diphosphate + 2-Oxoadipate => 4-Carboxy-1-hydroxybutyryl-ThPP. 2-Oxoadipate + Thiamin diphosphate <=> 4-Carboxy-1-hydroxybutyryl-ThPP + CO2 (R13166, EC 1.2.4.-). Catalysed by 2-oxoadipate dehydrogenase E1 component: DHTKD1 (138375370).
- 4-Carboxy-1-hydroxybutyryl-ThPP + Enzyme N6-(lipoyl)lysine <=> [Dihydrolipoyllysine-residue succinyltransferase] S-glutaryldihydrolipoyllysine + Thiamin diphosphate (R13167, EC 1.2.4.-). Catalysed by 2-oxoadipate dehydrogenase E1 component: DHTKD1.
- [Dihydrolipoyllysine-residue succinyltransferase] S-glutaryldihydrolipoyllysine => Enzyme N6-(dihydrolipoyl)lysine + Glutaryl-CoA. Glutaryl-CoA + Enzyme N6-(dihydrolipoyl)lysine <=> CoA + [Dihydrolipoyllysine-residue succinyltransferase] S-glutaryldihydrolipoyllysine (R02571, EC 2.3.1.61). Catalysed by 2-oxoglutarate dehydrogenase E2 component (dihydrolipoamide succinyltransferase): DLST (138380730).
- [Dihydrolipoyllysine-residue succinyltransferase] S-succinyldihydrolipoyllysine => Succinyl-CoA + Enzyme N6-(dihydrolipoyl)lysine. Succinyl-CoA + Enzyme N6-(dihydrolipoyl)lysine <=> CoA + [Dihydrolipoyllysine-residue succinyltransferase] S-succinyldihydrolipoyllysine (R02570, EC 2.3.1.61). Catalysed by 2-oxoglutarate dehydrogenase E2 component (dihydrolipoamide succinyltransferase): DLST.
- Lipoyl-AMP => Enzyme N6-(lipoyl)lysine. Lipoyl-AMP + Lipoyl-carrier protein E2 <=> Enzyme N6-(lipoyl)lysine + AMP (R12450). Catalysed by lipoyltransferase 1: LIPT1.

Modules complete in this genome
- Pyruvate oxidation, pyruvate => acetyl-CoA (M00307)
- Lipoic acid biosynthesis, eukaryotes, octanoyl-ACP => dihydrolipoyl-H (M00882)
- Lipoic acid biosynthesis, animals and bacteria, octanoyl-ACP => dihydrolipoyl-H => dihydrolipoyl-E2 (M00883)
